Organism: Carica papaya
Source: MapMan bin assignment (PLAZA 5.0)

Genes assigned to this bin (1):
- Cpa.g.sc32.66

MapMan bin: Protein homeostasis > ubiquitin-proteasome system > ubiquitin-fold protein conjugation > RUB/NEDD8 conjugation (neddylation) > RUB ligase E3 activities > RUB ligase E3 protein (DCN1)
Identifier: 19.2.2.3.4.2
Parent bin: Protein homeostasis > ubiquitin-proteasome system > ubiquitin-fold protein conjugation > RUB/NEDD8 conjugation (neddylation) > RUB ligase E3 activities
